Organism: Malus domestica
Source: MapMan bin assignment (PLAZA 5.0)

Genes assigned to this bin (4):
MD02G1043000, MD08G1116500, MD15G1096100, MD15G1181800

MapMan bin: Cell cycle organisation > cell cycle control > regulation > MuvB/DREAM regulatory complexes > component TCX5/6
Identifier: 13.1.2.1.3
Parent bin: Cell cycle organisation > cell cycle control > regulation > MuvB/DREAM regulatory complexes
